Pathway: Aminoacyl-tRNA biosynthesis - Lysinibacillus agricola
KEGG pathway lagr00970
Organism: Lysinibacillus agricola (Prokaryotes > Bacteria > Bacilli > Lysinibacillus)
Derived from the reference map by orthology, which does not show that the pathway is active here.
Class: Genetic Information Processing > Translation

## Reactions
L-Tyrosine => L-Tyrosyl-tRNA(Tyr). ATP + L-Tyrosine + tRNA(Tyr) <=> AMP + Diphosphate + L-Tyrosyl-tRNA(Tyr) (R02918, EC 6.1.1.1). Catalysed by tyrosyl-tRNA synthetase: FJQ98_21845.
L-Alanine => L-Alanyl-tRNA. ATP + L-Alanine + tRNA(Ala) <=> AMP + Diphosphate + L-Alanyl-tRNA (R03038, EC 6.1.1.7). Catalysed by alanyl-tRNA synthetase: FJQ98_00905, alaS (FJQ98_19910).
L-Arginine => L-Arginyl-tRNA(Arg). ATP + L-Arginine + tRNA(Arg) <=> AMP + Diphosphate + L-Arginyl-tRNA(Arg) (R03646, EC 6.1.1.19). Catalysed by arginyl-tRNA synthetase: FJQ98_03380, FJQ98_12945.
L-Asparagine => L-Asparaginyl-tRNA(Asn). ATP + L-Asparagine + tRNA(Asn) <=> AMP + Diphosphate + L-Asparaginyl-tRNA(Asn) (R03648, EC 6.1.1.22). Catalysed by asparaginyl-tRNA synthetase: asnS (FJQ98_08960).
L-Asparaginyl-tRNA(Asn) => L-Aspartyl-tRNA(Asn). L-Asparaginyl-tRNA(Asn) + L-Glutamate + Orthophosphate + ADP <=> L-Aspartyl-tRNA(Asn) + L-Glutamine + ATP + H2O (R04212, EC 6.3.5.6). Catalysed by aspartyl-tRNA(Asn)/glutamyl-tRNA(Gln) amidotransferase subunit A: FJQ98_01365, gatA (FJQ98_23085); aspartyl-tRNA(Asn)/glutamyl-tRNA(Gln) amidotransferase subunit B: gatB (FJQ98_23080); aspartyl-tRNA(Asn)/glutamyl-tRNA(Gln) amidotransferase subunit C: gatC (FJQ98_23090).
L-Cysteine => L-Cysteinyl-tRNA(Cys). ATP + L-Cysteine + tRNA(Cys) <=> AMP + Diphosphate + L-Cysteinyl-tRNA(Cys) (R03650, EC 6.1.1.16). Catalysed by cysteinyl-tRNA synthetase: cysS (FJQ98_25730).
L-Glutamate => L-Glutamyl-tRNA(Gln). ATP + L-Glutamate + tRNA(Gln) <=> AMP + Diphosphate + L-Glutamyl-tRNA(Gln) (R03651, EC 6.1.1.24). Catalysed by nondiscriminating glutamyl-tRNA synthetase: FJQ98_25740.
Glutaminyl-tRNA => L-Glutamyl-tRNA(Gln). Glutaminyl-tRNA + L-Glutamate + Orthophosphate + ADP <=> L-Glutamyl-tRNA(Gln) + L-Glutamine + ATP + H2O (R03905, EC 6.3.5.7). Catalysed by aspartyl-tRNA(Asn)/glutamyl-tRNA(Gln) amidotransferase subunit A: FJQ98_01365, gatA; aspartyl-tRNA(Asn)/glutamyl-tRNA(Gln) amidotransferase subunit B: gatB; aspartyl-tRNA(Asn)/glutamyl-tRNA(Gln) amidotransferase subunit C: gatC.
Glycine => Glycyl-tRNA(Gly). ATP + Glycine + tRNA(Gly) <=> AMP + Diphosphate + Glycyl-tRNA(Gly) (R03654, EC 6.1.1.14). Catalysed by glycyl-tRNA synthetase: FJQ98_19190.
L-Histidine => L-Histidyl-tRNA(His). ATP + L-Histidine + tRNA(His) <=> AMP + Diphosphate + L-Histidyl-tRNA(His) (R03655, EC 6.1.1.21). Catalysed by histidyl-tRNA synthetase: FJQ98_20095.
L-Isoleucine => L-Isoleucyl-tRNA(Ile). ATP + L-Isoleucine + tRNA(Ile) <=> AMP + Diphosphate + L-Isoleucyl-tRNA(Ile) (R03656, EC 6.1.1.5). Catalysed by isoleucyl-tRNA synthetase: ileS (FJQ98_05640), FJQ98_13970.
L-Leucine => L-Leucyl-tRNA. ATP + L-Leucine + tRNA(Leu) <=> AMP + Diphosphate + L-Leucyl-tRNA (R03657, EC 6.1.1.4). Catalysed by leucyl-tRNA synthetase: FJQ98_22090.
L-Lysine => L-Lysyl-tRNA. ATP + L-Lysine + tRNA(Lys) <=> AMP + Diphosphate + L-Lysyl-tRNA (R03658, EC 6.1.1.6). Catalysed by lysyl-tRNA synthetase, class II: lysS (FJQ98_00550).
L-Methionine => L-Methionyl-tRNA. ATP + L-Methionine + tRNA(Met) <=> AMP + Diphosphate + L-Methionyl-tRNA (R03659, EC 6.1.1.10). Catalysed by methionyl-tRNA synthetase: metG (FJQ98_00310), FJQ98_24375.
L-Methionyl-tRNA + 10-Formyltetrahydrofolate <=> Tetrahydrofolate + N-Formylmethionyl-tRNA (R03940, EC 2.1.2.9). Catalysed by methionyl-tRNA formyltransferase: FJQ98_05825.
L-Phenylalanine => L-Phenylalanyl-tRNA(Phe). ATP + L-Phenylalanine + tRNA(Phe) <=> AMP + Diphosphate + L-Phenylalanyl-tRNA(Phe) (R03660, EC 6.1.1.20). Catalysed by phenylalanyl-tRNA synthetase alpha chain: pheS (FJQ98_21360); phenylalanyl-tRNA synthetase beta chain: FJQ98_21355.
L-Proline => L-Prolyl-tRNA(Pro). ATP + L-Proline + tRNA(Pro) <=> AMP + Diphosphate + L-Prolyl-tRNA(Pro) (R03661, EC 6.1.1.15). Catalysed by prolyl-tRNA synthetase: FJQ98_06300, FJQ98_13160.
L-Serine => L-Seryl-tRNA(Ser). ATP + L-Serine + tRNA(Ser) <=> AMP + Diphosphate + L-Seryl-tRNA(Ser) (R03662, EC 6.1.1.11). Catalysed by seryl-tRNA synthetase: serS (FJQ98_00115).
L-Threonine => L-Threonyl-tRNA(Thr). ATP + L-Threonine + tRNA(Thr) <=> AMP + Diphosphate + L-Threonyl-tRNA(Thr) (R03663, EC 6.1.1.3). Catalysed by threonyl-tRNA synthetase: thrS (FJQ98_21505).
L-Tryptophan => L-Tryptophanyl-tRNA(Trp). ATP + L-Tryptophan + tRNA(Trp) <=> AMP + Diphosphate + L-Tryptophanyl-tRNA(Trp) (R03664, EC 6.1.1.2). Catalysed by tryptophanyl-tRNA synthetase: trpS (FJQ98_04450).
L-Valine => L-Valyl-tRNA(Val). ATP + L-Valine + tRNA(Val) <=> AMP + Diphosphate + L-Valyl-tRNA(Val) (R03665, EC 6.1.1.9). Catalysed by valyl-tRNA synthetase: FJQ98_20680.
L-Aspartate => L-Aspartyl-tRNA(Asp). tRNA(Asp) + L-Aspartate + ATP <=> L-Aspartyl-tRNA(Asp) + Diphosphate + AMP (R05577, EC 6.1.1.12). Catalysed by aspartyl-tRNA synthetase: aspS (FJQ98_20090).
L-Glutamate => L-Glutamyl-tRNA(Glu). tRNA(Glu) + L-Glutamate + ATP <=> L-Glutamyl-tRNA(Glu) + Diphosphate + AMP (R05578, EC 6.1.1.24). Catalysed by nondiscriminating glutamyl-tRNA synthetase: FJQ98_25740.
L-Serine => L-Seryl-tRNA(Sec). ATP + L-Serine + tRNA(Sec) <=> AMP + Diphosphate + L-Seryl-tRNA(Sec) (R08218, EC 6.1.1.11). Catalysed by seryl-tRNA synthetase: serS.

## Other genes on the map
FJQ98_00050: tRNA-Ala [K14218]
FJQ98_00615: tRNA-Ala [K14218]
FJQ98_00630: tRNA-Ala [K14218]
FJQ98_22380: tRNA-Ala [K14218]
FJQ98_22505: tRNA-Ala [K14218]
FJQ98_00605: tRNA-Arg [K14219]
FJQ98_01230: tRNA-Arg [K14219]
FJQ98_22390: tRNA-Arg [K14219]
FJQ98_22515: tRNA-Arg [K14219]
FJQ98_23660: tRNA-Arg [K14219]
FJQ98_21190: tRNA-Arg [K14219]
FJQ98_01260: tRNA-Asn [K14220]
FJQ98_01195: tRNA-Asp [K14221]
FJQ98_22355: tRNA-Asp [K14221]
FJQ98_22480: tRNA-Asp [K14221]
FJQ98_23630: tRNA-Asp [K14221]
FJQ98_23680: tRNA-Asp [K14221]
FJQ98_01220: tRNA-Gln [K14223]
FJQ98_23675: tRNA-Gln [K14223]
FJQ98_25345: tRNA-Gln [K14223]
FJQ98_00445: tRNA-Glu [K14224]
FJQ98_01265: tRNA-Glu [K14224]
FJQ98_22325: tRNA-Glu [K14224]
FJQ98_22450: tRNA-Glu [K14224]
FJQ98_23685: tRNA-Glu [K14224]
FJQ98_25360: tRNA-Glu [K14224]
FJQ98_00455: tRNA-Gly [K14225]
FJQ98_00595: tRNA-Gly [K14225]
FJQ98_22400: tRNA-Gly [K14225]
FJQ98_22525: tRNA-Gly [K14225]
FJQ98_01250: tRNA-Gly [K14225]
FJQ98_22345: tRNA-Gly [K14225]
FJQ98_22470: tRNA-Gly [K14225]
FJQ98_23655: tRNA-Gly [K14225]
FJQ98_01215: tRNA-His [K14226]
FJQ98_00045: tRNA-Ile [K14227]
FJQ98_00625: tRNA-Ile [K14227]
FJQ98_01255: tRNA-Ile [K14227]
FJQ98_22340: tRNA-Ile [K14227]
FJQ98_22465: tRNA-Ile [K14227]
FJQ98_00600: tRNA-Leu [K14228]
FJQ98_22395: tRNA-Leu [K14228]
FJQ98_22520: tRNA-Leu [K14228]
FJQ98_00590: tRNA-Leu [K14228]
FJQ98_22405: tRNA-Leu [K14228]
FJQ98_22530: tRNA-Leu [K14228]
FJQ98_23665: tRNA-Leu [K14228]
FJQ98_00585: tRNA-Lys [K14229]
FJQ98_01225: tRNA-Lys [K14229]
FJQ98_22410: tRNA-Lys [K14229]
FJQ98_22535: tRNA-Lys [K14229]
FJQ98_23670: tRNA-Lys [K14229]
FJQ98_25340: tRNA-Lys [K14229]
FJQ98_01190: tRNA-Met [K14230]
FJQ98_22360: tRNA-Met [K14230]
FJQ98_22485: tRNA-Met [K14230]
FJQ98_00450: tRNA-Met [K14230]
FJQ98_22370: tRNA-Ile [K14230]
FJQ98_22375: tRNA-Met [K14230]
FJQ98_22495: tRNA-Ile [K14230]
FJQ98_22500: tRNA-Met [K14230]
FJQ98_01245: tRNA-Phe [K14231]
FJQ98_00610: tRNA-Pro [K14232]
FJQ98_01235: tRNA-Pro [K14232]
FJQ98_22385: tRNA-Pro [K14232]
FJQ98_22510: tRNA-Pro [K14232]
FJQ98_00185: tRNA-Ser [K14233]
FJQ98_01240: tRNA-Ser [K14233]
FJQ98_22365: tRNA-Ser [K14233]
FJQ98_22490: tRNA-Ser [K14233]
FJQ98_22330: tRNA-Ser [K14233]
FJQ98_22455: tRNA-Ser [K14233]
FJQ98_00580: tRNA-Thr [K14234]
FJQ98_01200: tRNA-Thr [K14234]
FJQ98_22415: tRNA-Thr [K14234]
FJQ98_22540: tRNA-Thr [K14234]
FJQ98_01210: tRNA-Trp [K14235]
FJQ98_01205: tRNA-Tyr [K14236]
FJQ98_25350: tRNA-Tyr [K14236]
FJQ98_22545: tRNA-Val [K14237]
FJQ98_00575: tRNA-Val [K14237]
FJQ98_01185: tRNA-Val [K14237]
FJQ98_22420: tRNA-Val [K14237]
FJQ98_25355: tRNA-Val [K14237]
